MapMan bin: RNA biosynthesis > RNA polymerase II-dependent transcription > transcription initiation > TFIIf basal transcription factor heterodimer > subunit beta
Species: Solanum lycopersicum
Database: MapMan bin assignment (MapMan store resource 539)
Identifier: 15.3.3.4.2
Parent bin: RNA biosynthesis > RNA polymerase II-dependent transcription > transcription initiation > TFIIf basal transcription factor heterodimer

Genes assigned to this bin (2):
- LOC101263130 (transcription initiation factor IIF subunit beta)
- LOC101257024 (uncharacterized LOC101257024)
